S-adenosyl-L-methionine biosynthesis in Chryseobacterium oranimense

Class: Amino-acid biosynthesis. Proteins placed by automatic annotation (unreviewed entries).

Sub-pathway: S-adenosyl-L-methionine from L-methionine
Step 1 of 1: methionine adenosyltransferase (EC 2.5.1.6). Genes: metK (SAMN05421866_3887, A0A1M5W3W9)
  L-methionine + ATP + H2O = S-adenosyl-L-methionine + phosphate + diphosphate [RHEA:21080]
